Polysaccharide Lyase family PL38
================================

CAZy family.
Mechanism: b-elimination
3D Structure Status: ( α / α ) 7 barrel
Note: Family created after Kikuchi & Konno et al., 2019 [PMID= 31546007] who have shown that the endo-b-1,4-glucuronan lyase activity of the SH203_01541 protein in Brevundimonas sp. SH203; very distant relatedness to PL5

Activities (name, then the residues and bonds around the reacting bond, then the reactant):
EC 4.2.2.3: endo-b-D-mannuronate-alginate lyase bDManpA 1,4 bDManpA 1,4 bDManpA 1,4 bDManpA
EC 4.2.2.11: guluronate-specific alginate lyase aLGulpA 1,4 aLGulpA 1,4 aLGulpA 1,4 aLGulpA
EC 4.2.2.14: glucuronan lyase bDGlcpA 1,4 bDGlcpA 1,4 bDGlcpA 1,4 bDGlcpA
EC 4.2.2.-: exo-b-1,4-glucuronan lyase [bDGlcpA 1,4 bDGlcpA 1,4 bDGlcpA
EC 4.2.2.-: endo-polyMG-alginate lyase aLGulpA 1,4 bDManpA 1,4 aLGulpA 1,4 bDManpA
EC 4.2.2.-: endo-polyGM-alginate lyase bDManpA 1,4 aLGulpA 1,4 bDManpA 1,4 aLGulpA
Characterized enzymes:
alginate lyase 38A (Aly38A; LQZ07_11395), EC 4.2.2.3, 4.2.2.11 - Agarivorans sp. B2Z047; GenBank UQN45040.1
MG-specific alginate lyase (BoPL38; OU990_24705), EC 4.2.2.-, 4.2.2.- - Bacteroides ovatus CP926; GenBank WII03607.1; UniProt A0A5M5BWR5; PDB 8BDQ, 9FHT, 9FHU, 9FHV, 9FHW, 9FHX, 9FHY, 9FHZ, 9FI0, 9FI1, 9FI2, 9FI3, 9FI4, 9FI5, 9FI6
endo-β-1,4-glucuronan lyase / cellouronate lyase (CUL-I; SH203_01541), EC 4.2.2.14 - Brevundimonas sp. SH203; GenBank GAW41138.1; UniProt A0A1V1UZ54
exo-β-1,4-glucuronan lyase (TpPL38A; A9Z42_0069930), EC 4.2.2.- - Trichoderma parareesei; GenBank OTA06285.1; UniProt A0A2H3A0K5